Histidine metabolism in Acinetobacter beijerinckii CIP 110307
Subsystem of EMBL GEMs Acinetobacter beijerinckii CIP 110307, a genome-scale metabolic model of Acinetobacter beijerinckii CIP 110307. It holds 15 reactions and 16 genes.
The model file names no subsystems; reactions are grouped by the subsystem or pathway that their identifiers have in BiGG, VMH, KEGG or MetaCyc, so a group may be only a fragment of its pathway.

1. Allantoate amidinohydrolase  reversible (ALLTAHr), EC 3.5.3.4
   Allantoate + H2O ⇌ (-)-Ureidoglycolate + Urea  (cytosol)
   Genes: alc

2. Phosphoribosylpyrophosphate synthetase (PRPPS), EC 2.7.6.1
   ATP + Alpha-D-Ribose 5-phosphate ⇌ AMP + H+ + 5-Phospho-alpha-D-ribose 1-diphosphate  (cytosol)
   Genes: F933_RS00815 or F933_RS01455

3. ATP phosphoribosyltransferase (ATPPRT), EC 2.4.2.17
   ATP + 5-Phospho-alpha-D-ribose 1-diphosphate → Diphosphate + 1-(5-Phosphoribosyl)-ATP  (cytosol)
   Genes: hisG

4. Phosphoribosyl-ATP pyrophosphatase (PRATPP), EC 3.6.1.31
   H2O + 1-(5-Phosphoribosyl)-ATP → H+ + Diphosphate + 1-(5-Phosphoribosyl)-AMP  (cytosol)
   Genes: hisI

5. Phosphoribosyl-AMP cyclohydrolase (PRAMPC), EC 3.5.4.19
   H2O + 1-(5-Phosphoribosyl)-AMP → 1-(5-Phosphoribosyl)-5-[(5-phosphoribosylamino)methylideneamino]imidazole-4-carboxamide  (cytosol)
   Genes: hisIE

6. 1-(5-phosphoribosyl)-5-[(5-phosphoribosylamino)methylideneamino)imidazole-4-carboxamide isomerase (PRMICI), EC 5.3.1.16
   1-(5-Phosphoribosyl)-5-[(5-phosphoribosylamino)methylideneamino]imidazole-4-carboxamide ⇌ 5-[(5-phospho-1-deoxyribulos-1-ylamino)methylideneamino]-1-(5-phosphoribosyl)imidazole-4-carboxamide  (cytosol)
   Genes: hisA

7. Imidazole-glycerol-3-phosphate synthase (IG3PS), EC 4.1.3.-
   L-Glutamine + 5-[(5-phospho-1-deoxyribulos-1-ylamino)methylideneamino]-1-(5-phosphoribosyl)imidazole-4-carboxamide → 5-Amino-1-(5-Phospho-D-ribosyl)imidazole-4-carboxamide + D-erythro-1-(Imidazol-4-yl)glycerol 3-phosphate + L-Glutamate + H+  (cytosol)
   Genes: hisH and hisF

8. Imidazoleglycerol-phosphate dehydratase (IGPDH), EC 4.2.1.19
   D-erythro-1-(Imidazol-4-yl)glycerol 3-phosphate → H2O + 3-(Imidazol-4-yl)-2-oxopropyl phosphate  (cytosol)
   Genes: hisB

9. Histidinol-phosphate transaminase (HSTPT), EC 2.6.1.9
   L-Glutamate + 3-(Imidazol-4-yl)-2-oxopropyl phosphate → 2-Oxoglutarate + L-Histidinol phosphate  (cytosol)
   Genes: hisC

10. Histidinol-phosphatase (HISTP), EC 3.1.3.15
   H2O + L-Histidinol phosphate → L-Histidinol + Phosphate  (cytosol)

11. Histidinol dehydrogenase (HISTD), EC 1.1.1.23
   H2O + L-Histidinol + 2 NAD+ → 3 H+ + L-Histidine + 2 NADH  (cytosol)
   Genes: hisD

12. Histidase r (HISDr), EC 4.3.1.3
   L-Histidine → Ammonium + Urocanate  (cytosol)
   Genes: hutH

13. Urocanase (URCN), EC 4.2.1.49
   H2O + Urocanate → 4-Imidazolone-5-propanoate  (cytosol)
   Genes: WP_005062188.1

14. Imidazolonepropionase (IZPN), EC 3.5.2.7
   H2O + 4-Imidazolone-5-propanoate → H+ + N-Formimidoyl-L-glutamate  (cytosol)
   Genes: hutI

15. Formimidoylglutamase (FGLU), EC 3.5.3.8
   H+ + H2O + N-Formimidoyl-L-glutamate → L-Glutamate + Formamide  (cytosol)
   Genes: hutG